EMBL GEMs Marinobacterium georgiense DSM 11526: Reactions with no subsystem
Organism: Marinobacterium georgiense DSM 11526
13 reactions and 13 genes.

reaction | equation | compartment | EC | gene rule | PMID
ALCD3: Alcohol dehydrogenase (propanol) | NAD+ + 1-Propanol <=> H+ + NADH + Propanal | cytosol | 1.1.1.202 | WP_091823869.1 or WP_091826324.1 | -
CYSS2 | O-Acetyl-L-serine + Thiosulfate => Acetate + S-Sulfo-L-cysteine | cytosol | 2.5.1.47 | WP_091825275.1 | -
SCYSSL_1: SCYSSL | 2 Reduced glutathione + S-Sulfo-L-cysteine <=> L-Cysteine + Oxidized glutathione + H+ + Sulfite | cytosol | - | - | -
Growth: Biomass reaction | 0.000215957 10-Formyltetrahydrofolate + 0.497466 L-Alanine + 0.000215957 S-Adenosyl-L-methionine + 0.286451 L-Arginine + 0.233442 L-Asparagine + 0.233442 L-Aspartate + 52.4155 ATP + 0.00504062 Calcium + 0.00504062 Chloride + 0.000557809 CoA + 9.68419e-05 Co2+ + 0.129292 CTP + 0.000686609 Cu2+ + 0.0886878 L-Cysteine + 0.0253397 DATP + 0.0261638 DCTP + 0.0261638 DGTP + 0.0253397 DTTP + 0.000215957 FAD + 0.00650293 Fe2+ + 0.00756142 Fe3+ + 0.254849 L-Glutamine + 0.254849 L-Glutamate + 0.59329 Glycine + 0.208303 GTP + 47.0666 H2O + 0.0917461 L-Histidine + 0.281354 L-Isoleucine + 0.189029 Potassium + 0.436303 L-Leucine + 0.332324 L-Lysine + 0.148832 L-Methionine + 0.00840103 Magnesium + 0.000215957 5,10-Methylenetetrahydrofolate + 0.000669178 Mn2+ + 9.68419e-05 Menaquinol 8 + 0.00177318 NAD+ + 0.000432883 NADP+ + 0.179414 L-Phenylalanine + 0.214074 L-Proline + 0.000215957 Pyridoxal 5'-phosphate + 0.000215957 Riboflavin + 0.208977 L-Serine + 0.004201 Sulfate + 0.000215957 5,6,7,8-Tetrahydrofolate + 0.000215957 Thiamine diphosphate + 0.245675 L-Threonine + 0.0550478 L-Tryptophan + 0.133541 L-Tyrosine + 0.0968419 Undecaprenyl-diphospho-N-acetylmuramoyl-(N-acetylglucosamine)-L-ala-D-glu-meso-2,6-diaminopimeloyl-D-ala-D-ala + 0.139553 UTP + 0.409798 L-Valine + 0.000330231 Zinc => 52.2462 ADP + 52.2462 H+ + 52.242 Phosphate + 0.749462 Diphosphate | cytosol | - | - | -
ECOAH5_2: 3 hydroxyacyl CoA dehydratase  3 hydroxydodecanoyl CoA | (S)-3-Hydroxydodecanoyl-CoA <=> H2O + Trans Dodec 2 enoyl CoA | cytosol | - | WP_091827021.1 | -
GRXR: Glutaredoxin reductase | Glutaredoxin (oxidized) + 2 Reduced glutathione => Glutaredoxin (reduced) + Oxidized glutathione | cytosol | 1.8.4.2 | WP_091821479.1 or WP_091826202.1 or WP_091827213.1 | -
HACD1_2: 3 hydroxyacyl CoA dehydrogenase  acetoacetyl CoA | Acetoacetyl-CoA + H+ + NADH <=> NAD+ + S 3 Hydroxybutyryl CoA | cytosol | - | WP_091828098.1 | -
ECOAH1_2: 3 hydroxyacyl CoA dehydratase  3 hydroxybutanoyl CoA | S 3 Hydroxybutyryl CoA <=> Crotonoyl-CoA + H2O | cytosol | - | WP_091827021.1 | -
KAT2: 3-ketoacyl-CoA thiolase | 3-Oxohexanoyl-CoA + CoA => Acetyl-CoA + Butanoyl-CoA | cytosol | 2.3.1.9 | WP_091825103.1 | -
HMGCOASi: Hydroxymethylglutaryl CoA synthase (ir) | Acetoacetyl-CoA + Acetyl-CoA + H2O => CoA + H+ + Hydroxymethylglutaryl CoA | cytosol | 2.3.3.10 | WP_091821442.1 | -
HMGCOARi: Hydroxymethylglutaryl CoA reductase (ir) | 2 H+ + 2 NADPH + Hydroxymethylglutaryl CoA => CoA + 2 NADP+ + R Mevalonate | cytosol | 1.1.1.34 | WP_091821447.1 | -
OP4ENH3 | H2O + 2-Oxopent-4-enoate => 4-Hydroxy-2-oxopentanoate | cytosol | 4.2.1.80 | WP_091828232.1 | -
HOPNTAL3 | 4-Hydroxy-2-oxopentanoate => Acetaldehyde + Pyruvate | cytosol | 4.1.3.39 | WP_091828145.1 | -

Genes: WP_091823869.1, WP_091826324.1, WP_091825275.1, WP_091827021.1, WP_091821479.1, WP_091826202.1, WP_091827213.1, WP_091828098.1, WP_091821447.1, WP_091821442.1, WP_091828145.1, WP_091825103.1, WP_091828232.1